Organism: Pontibacillus halophilus JSM 076056 = DSM 19796. Proteins placed by automatic annotation (unreviewed entries).

Sub-pathway: (S)-dihydroorotate from bicarbonate
Step 1 of 3: carbamoyl-phosphate synthase (glutamine-hydrolyzing) (EC 6.3.5.5); glutaminase (EC 3.5.1.2). Genes: carA (N781_16615, A0A0A5GMC1), carA (N781_12575, A0A0A5IBM0)
  hydrogencarbonate + L-glutamine + 2 ATP + H2O = carbamoyl phosphate + L-glutamate + 2 ADP + phosphate + 2 H(+) [RHEA:18633]
  L-glutamine + H2O = L-glutamate + NH4(+) [RHEA:15889]
Step 1 of 3: carbamoyl-phosphate synthase (glutamine-hydrolyzing) (EC 6.3.5.5); carbamoyl-phosphate synthase (ammonia) (EC 6.3.4.16). Genes: carB (N781_12570, A0A0A5GJ03)
  hydrogencarbonate + L-glutamine + 2 ATP + H2O = carbamoyl phosphate + L-glutamate + 2 ADP + phosphate + 2 H(+) [RHEA:18633]
  hydrogencarbonate + NH4(+) + 2 ATP = carbamoyl phosphate + 2 ADP + phosphate + 2 H(+) [RHEA:18029]
Step 2 of 3: aspartate carbamoyltransferase (EC 2.1.3.2). Genes: pyrB (N781_12585, A0A0A5GML7)
  carbamoyl phosphate + L-aspartate = N-carbamoyl-L-aspartate + phosphate + H(+) [RHEA:20013]
Step 3 of 3: dihydroorotase (EC 3.5.2.3). Genes: pyrC (N781_12580, A0A0A5GPQ9)
  (S)-dihydroorotate + H2O = N-carbamoyl-L-aspartate + H(+) [RHEA:24296]

Sub-pathway: orotate from (S)-dihydroorotate (NAD(+) route)
Step 1 of 1: dihydroorotate dehydrogenase (NAD(+)) (EC 1.3.1.14). Genes: pyrD (N781_12560, A0A0A5GML4)
  (S)-dihydroorotate + NAD(+) = orotate + NADH + H(+) [RHEA:13513]
  (S)-dihydroorotate + A = orotate + AH2 [RHEA:18073]

Sub-pathway: UMP from orotate
Step 1 of 2: orotate phosphoribosyltransferase (EC 2.4.2.10). Genes: pyrE (N781_12550, A0A0A5IBL5)
  orotidine 5'-phosphate + diphosphate = orotate + 5-phospho-alpha-D-ribose 1-diphosphate [RHEA:10380]
Step 2 of 2: orotidine-5'-phosphate decarboxylase (EC 4.1.1.23). Genes: pyrF (N781_12555, A0A0A5GPQ3)
  orotidine 5'-phosphate + H(+) = UMP + CO2 [RHEA:11596]

Not placed at a step:
Other members. Genes: pyrK (N781_12565, A0A0A5GPY4)

Pathway: UMP biosynthesis via de novo pathway (pyrimidine metabolism) in Pontibacillus halophilus JSM 076056 = DSM 19796.
